7,8-dihydroneopterin triphosphate biosynthesis in Kordia periserrulae

Class: Cofactor biosynthesis. Proteins placed by automatic annotation (unreviewed entries).

Sub-pathway: 7,8-dihydroneopterin triphosphate from GTP
Step 1 of 1: GTP cyclohydrolase I (EC 3.5.4.16). Genes: folE (C8N46_105343, A0A2T6BYR7), folE (C8N46_103276, A0A2T6C1Q6), folE (C8N46_102379, A0A2T6C3U5)
  GTP + H2O = 7,8-dihydroneopterin 3'-triphosphate + formate + H(+) [RHEA:17473]
